Adenosylcobalamin biosynthesis in Gordonia araii NBRC 100433

Class: Cofactor biosynthesis. Proteins placed by automatic annotation (unreviewed entries).

Sub-pathway: cob(II)yrinate a,c-diamide from precorrin-2 (aerobic route)
Step 9 of 10: hydrogenobyrinic acid a,c-diamide synthase (glutamine-hydrolyzing) (EC 6.3.5.9). Genes: cobB (GOARA_063_01160, G7H4Z2)
  hydrogenobyrinate + 2 L-glutamine + 2 ATP + 2 H2O = hydrogenobyrinate a,c-diamide + 2 L-glutamate + 2 ADP + 2 phosphate + 2 H(+) [RHEA:12544]

Sub-pathway: adenosylcobalamin from cob(II)yrinate a,c-diamide
Step 2 of 7: corrinoid adenosyltransferase (EC 2.5.1.17). Genes: GOARA_076_00490 (G7H6R4)
  2 cob(II)yrinate a,c diamide + reduced [electron-transfer flavoprotein] + 2 ATP = 2 adenosylcob(III)yrinate a,c-diamide + 2 triphosphate + oxidized [electron-transfer flavoprotein] + 3 H(+) [RHEA:11528]
  2 cob(II)alamin + reduced [electron-transfer flavoprotein] + 2 ATP = 2 adenosylcob(III)alamin + 2 triphosphate + oxidized [electron-transfer flavoprotein] + 3 H(+) [RHEA:28671]
Step 7 of 7: adenosylcobinamide-GDP ribazoletransferase (EC 2.7.8.26). Genes: cobS (GOARA_089_00050, G7H7J8)
  alpha-ribazole + adenosylcob(III)inamide-GDP = adenosylcob(III)alamin + GMP + H(+) [RHEA:16049]
  alpha-ribazole 5'-phosphate + adenosylcob(III)inamide-GDP = adenosylcob(III)alamin 5'-phosphate + GMP + H(+) [RHEA:23560]

Not placed at a step:
Member: nicotinate-nucleotide--dimethylbenzimidazole phosphoribosyltransferase (EC 2.4.2.21). Genes: cobT (GOARA_089_00060, G7H7J9)
  5,6-dimethylbenzimidazole + nicotinate beta-D-ribonucleotide = alpha-ribazole 5'-phosphate + nicotinate + H(+) [RHEA:11196]
Other members. Genes: cobD (GOARA_026_00390, G7GZI4), cobQ (GOARA_063_01220, G7H4Z8), cobH (GOARA_091_00030, G7H7R0), cobIJ (GOARA_091_00040, G7H7R1), cobK (GOARA_091_00050, G7H7R2), cobM (GOARA_091_00060, G7H7R3), cobL (GOARA_091_00070, G7H7R4)
